Target: Coro7
Organism: Mus musculus (translated from human by orthology)
Evidence: text mining, prediction, high-throughput screens or automatic expansion of pathway diagrams; not curated as such by hand
Identifier: Q9D2V7
Protein name: Coronin-7

Text-mined or predicted regulation:
- Transcription factors without a cited paper, each regulates transcription of Coro7: Atf4, Bhlhe40, Cebpd, Elf1, Foxp2, Hmgn3, Maz, Mnt, Mxi1, Srebf2, Zbtb33, Zbtb7a, Zkscan1, Znf207, Znf263 [ReMap, DoRothEA confidence D]; Usf1 [ENCODE-proximal]